Organism: Marivirga tractuosa DSM 4126. Proteins placed by automatic annotation (unreviewed entries).

Sub-pathway: D-glyceraldehyde 3-phosphate and acetaldehyde from 2-deoxy-alpha-D-ribose 1-phosphate
Step 2 of 2: deoxyribose-phosphate aldolase (EC 4.1.2.4). Genes: deoC (Ftrac_1415, E4TMX4)
  2-deoxy-D-ribose 5-phosphate = D-glyceraldehyde 3-phosphate + acetaldehyde [RHEA:12821]

Pathway: 2-deoxy-D-ribose 1-phosphate degradation (carbohydrate degradation) in Marivirga tractuosa DSM 4126.
